Organism: Roseospira visakhapatnamensis. Proteins placed by automatic annotation (unreviewed entries).

Sub-pathway: 3-deoxy-D-manno-octulosonate from D-ribulose 5-phosphate
Step 2 of 3: 3-deoxy-8-phosphooctulonate synthase (EC 2.5.1.55). Genes: kdsA (GGD89_002243, A0A7W6REJ6)
  D-arabinose 5-phosphate + phosphoenolpyruvate + H2O = 3-deoxy-alpha-D-manno-2-octulosonate-8-phosphate + phosphate [RHEA:14053]

Pathway: 3-deoxy-D-manno-octulosonate biosynthesis (carbohydrate biosynthesis) in Roseospira visakhapatnamensis.
